Protein homeostasis > proteolysis > metallopeptidase activities > FtsH endopeptidase activities > FtsH mitochondrial protease complexes > FtsH3/10 matrix-AAA protease heterodimers > component Fts3/10
Ceratophyllum demersum, MapMan bin assignment (PLAZA 5.0)

Identifier: 19.4.5.8.1.2.1
Parent bin: Protein homeostasis > proteolysis > metallopeptidase activities > FtsH endopeptidase activities > FtsH mitochondrial protease complexes > FtsH3/10 matrix-AAA protease heterodimers

Genes assigned to this bin (2):
- CDE02G0439
- CDE08G0036
